O-Antigen nucleotide sugar biosynthesis - Clostridium tagluense
KEGG pathway ctag00541
Organism: Clostridium tagluense (Prokaryotes > Bacteria > Clostridia > Clostridium)
The steps and any description are KEGG's general ones. This genome's genes are matched to them by orthology.
Class: Metabolism > Glycan biosynthesis and metabolism

The O-antigen is a repetitive glycan polymer with a repeat unit of two to six sugar residues, and comprises the outermost and immunogenic domain of the lipopolysaccharide (map00540). Most of the sugar residues are derived from nucleotide sugars and the genes for their biosynthesis seem to be well conserved among Gram-negative bacterial species. They include UDP-sugars synthesized from Glc-1P via UDP-Glc or from GlcNAc-1P via UDP-GlcNAc, GDP-sugars synthesized from Fru-6P via GDP-Man, and dTDP-sugars and CDP-sugars synthesized from Glc-1P via dTDP-Glc and CDP-Glc, respectively. CMP-sugars are also synthesized from UDP-GlcNAc. The O-antigen nucleotide sugar biosynthesis genes often form gene clusters with glycosyltransferase genes and other processing genes such as for translocation and polymerization.

[dTDP-L-Rha biosynthesis, Glc-1P => dTDP-L-Rha (module M00793, complete in this genome)]
1) D-Glucose 1-phosphate => dTDP-glucose. dTTP + D-Glucose 1-phosphate <=> Diphosphate + dTDP-glucose (R02328, EC 2.7.7.24). Catalysed by glucose-1-phosphate thymidylyltransferase: LL095_05990, rfbA (LL095_18340), rfbA (LL095_20060).
2) dTDP-glucose => dTDP-4-oxo-6-deoxy-D-glucose. dTDP-glucose <=> dTDP-4-oxo-6-deoxy-D-glucose + H2O (R06513, EC 4.2.1.46). Catalysed by dTDP-glucose 4,6-dehydratase: rfbB (LL095_18330), rfbB (LL095_20055).
3) dTDP-4-oxo-6-deoxy-D-glucose <=> dTDP-4-dehydro-beta-L-rhamnose (R06514, EC 5.1.3.13). Catalysed by dTDP-4-dehydrorhamnose 3,5-epimerase: rfbC (LL095_18335), rfbC (LL095_20050).
4) dTDP-4-dehydro-beta-L-rhamnose => dTDP-L-rhamnose. dTDP-L-rhamnose + NADP+ <=> dTDP-4-dehydro-beta-L-rhamnose + NADPH + H+ (R02777, EC 1.1.1.133). Catalysed by dTDP-4-dehydrorhamnose reductase: LL095_06080, rfbD (LL095_19970), LL095_16150.

[UDP-ManNAc3NAcA biosynthesis, UDP-GlcNAc => UDP-ManNAc3NAcA (module M01035, partly present)]
1) UDP-N-acetyl-alpha-D-glucosamine => UDP-N-acetyl-2-amino-2-deoxy-D-glucuronate. UDP-N-acetyl-alpha-D-glucosamine + 2 NAD+ + H2O <=> UDP-N-acetyl-2-amino-2-deoxy-D-glucuronate + 2 NADH + 2 H+ (R00421, EC 1.1.1.136). Catalysed by UDP-N-acetyl-D-glucosamine dehydrogenase: LL095_12360.
2) UDP-N-acetyl-2-amino-2-deoxy-D-glucuronate => UDP-2-acetamido-2-deoxy-alpha-D-ribo-hex-3-uluronate. UDP-N-acetyl-2-amino-2-deoxy-D-glucuronate + NAD+ <=> UDP-2-acetamido-2-deoxy-alpha-D-ribo-hex-3-uluronate + NADH + H+ (R10140, EC 1.1.1.335). Catalysed by UDP-N-acetyl-2-amino-2-deoxyglucuronate dehydrogenase: LL095_12355.
3) UDP-2-acetamido-2-deoxy-alpha-D-ribo-hex-3-uluronate => UDP-2-acetamido-3-amino-2,3-dideoxy-alpha-D-glucuronate. UDP-2-acetamido-2-deoxy-alpha-D-ribo-hex-3-uluronate + L-Glutamate <=> UDP-2-acetamido-3-amino-2,3-dideoxy-alpha-D-glucuronate + 2-Oxoglutarate (R10141, EC 2.6.1.98). Catalysed by UDP-2-acetamido-2-deoxy-ribo-hexuluronate aminotransferase: LL095_10605.
4) UDP-2-acetamido-3-amino-2,3-dideoxy-alpha-D-glucuronate => UDP-2,3-diacetamido-2,3-dideoxy-alpha-D-glucuronate. Reaction R10100. No gene is listed for this step.
5) UDP-2,3-diacetamido-2,3-dideoxy-alpha-D-glucuronate <=> UDP-2,3-diacetamido-2,3-dideoxy-alpha-D-mannuronate (R09600, EC 5.1.3.23). Catalysed by UDP-GlcNAc3NAcA epimerase: wecB (LL095_12275).

[Further reactions]
  UDP-N-acetyl-alpha-D-glucosamine => UDP-2-acetamido-2,6-dideoxy-beta-L-arabino-hexos-4-ulose. UDP-N-acetyl-alpha-D-glucosamine <=> UDP-2-acetamido-2,6-dideoxy-beta-L-arabino-hexos-4-ulose + H2O (R09697, EC 4.2.1.115). Catalysed by UDP-N-acetylglucosamine 4,6-dehydratase: LL095_06085.
  UDP-glucose => UDP-glucuronate. UDP-glucose + H2O + 2 NAD+ <=> UDP-glucuronate + 2 NADH + 2 H+ (R00286, EC 1.1.1.22). Catalysed by UDPglucose 6-dehydrogenase: LL095_08145.
  GDP-4-dehydro-6-deoxy-D-mannose => GDP-4-amino-4,6-dideoxy-alpha-D-mannose. GDP-4-amino-4,6-dideoxy-alpha-D-mannose + 2-Oxoglutarate <=> GDP-4-dehydro-6-deoxy-D-mannose + L-Glutamate (R10460, EC 2.6.1.102). Catalysed by perosamine synthetase: LL095_12310.
  UDP-N-acetyl-alpha-D-glucosamine <=> UDP-N-acetyl-D-mannosamine (R00420, EC 5.1.3.14). Catalysed by UDP-N-acetylglucosamine 2-epimerase (non-hydrolysing): wecB (LL095_00850), wecB (LL095_06075).
  D-Mannose 1-phosphate <=> GDP-mannose. GTP + D-Mannose 1-phosphate <=> Diphosphate + GDP-mannose (R00885, EC 2.7.7.13). Catalysed by mannose-1-phosphate guanylyltransferase: LL095_00350, LL095_19950.
  D-Glucose 1-phosphate <=> UDP-glucose. UTP + D-Glucose 1-phosphate <=> Diphosphate + UDP-glucose (R00289, EC 2.7.7.9). Catalysed by UTP--glucose-1-phosphate uridylyltransferase: galU (LL095_19960), galU (LL095_20070).
  N-Acetyl-alpha-D-glucosamine 1-phosphate => UDP-N-acetyl-alpha-D-glucosamine. UTP + N-Acetyl-alpha-D-glucosamine 1-phosphate <=> Diphosphate + UDP-N-acetyl-alpha-D-glucosamine (R00416, EC 2.7.7.23). Catalysed by bifunctional UDP-N-acetylglucosamine pyrophosphorylase / glucosamine-1-phosphate N-acetyltransferase: glmU (LL095_21405), LL095_23860.

[Other genes on the map]
  LL095_18380: NAD-dependent epimerase/dehydratase family protein [K01784; EC 5.1.3.2]
  galE (LL095_19965): UDP-glucose 4-epimerase GalE [K01784; EC 5.1.3.2]
  LL095_08150: GDP-mannose 4,6-dehydratase [K08679; EC 5.1.3.6]
  LL095_04965: class I mannose-6-phosphate isomerase [K01809; EC 5.3.1.8]

[Compounds on the reference map, across all species]
UDP-glucose; UDP-N-acetyl-alpha-D-glucosamine; UDP-alpha-D-galactose; D-Fructose 6-phosphate; GDP-mannose; D-Glucose 1-phosphate; CMP-N-acetylneuraminate; UDP-glucuronate; UDP-N-acetyl-D-galactosamine; N-Acetylneuraminate; D-Mannose 6-phosphate; GDP-L-fucose; CDP-glucose; UDP-D-galacturonate; D-Mannose 1-phosphate; N-Acetyl-D-mannosamine; dTDP-4-dehydro-beta-L-rhamnose; dTDP-glucose; UDP-N-acetyl-D-mannosamine; CDP-4-dehydro-6-deoxy-D-glucose; GDP-4-dehydro-6-deoxy-D-mannose; CDP-abequose; UDP-L-iduronate; GDP-6-deoxy-D-talose; GDP-6-deoxy-D-mannose; dTDP-6-deoxy-beta-L-talose; dTDP-L-rhamnose; CDP-3,6-dideoxy-D-glucose; CDP-3,6-dideoxy-D-mannose; UDP-alpha-D-galactofuranose; dTDP-4-amino-4,6-dideoxy-D-glucose; CDP-4-dehydro-3,6-dideoxy-D-glucose; dTDP-4-amino-4,6-dideoxy-D-galactose; N-Acetyl-alpha-D-glucosamine 1-phosphate; UDP-N-acetyl-2-amino-2-deoxy-D-glucuronate; UDP-2-acetamido-4-dehydro-2,6-dideoxyglucose; UDP-2-acetamido-4-amino-2,4,6-trideoxy-alpha-D-glucose; dTDP-4-acetamido-4,6-dideoxy-D-glucose; UDP-N-acetyl-D-mannosaminouronate; dTDP-D-fucose; dTDP-4-oxo-6-deoxy-D-glucose; dTDP-3-oxo-6-deoxy-D-glucose; dTDP-3-amino-3,6-dideoxy-D-glucose; UDP-N-acetyl-D-galactosaminuronic acid; CDP-4-dehydro-3,6-dideoxy-D-glucose epimer; CDP-ascarylose; UDP-2,3-diacetamido-2,3-dideoxy-alpha-D-glucuronate; UDP-2,3-diacetamido-2,3-dideoxy-alpha-D-mannuronate; UDP-2-acetamido-2,6-dideoxy-beta-L-arabino-hexos-4-ulose; dTDP-3-amino-3,6-dideoxy-alpha-D-galactopyranose; dTDP-3-dehydro-6-deoxy-alpha-D-galactopyranose; UDP-4-amino-4,6-dideoxy-N-acetyl-beta-L-altrosamine; UDP-2,4-bis(acetamido)-2,4,6-trideoxy-beta-L-altropyranose; 2,4-Bis(acetamido)-2,4,6-trideoxy-beta-L-altropyranose; Pseudaminic acid; CMP-pseudaminic acid; dTDP-3-acetamido-3,6-dideoxy-alpha-D-galactopyranose; UDP-2-acetamido-3-amino-2,3-dideoxy-alpha-D-glucuronate; UDP-2-acetamido-2-deoxy-alpha-D-ribo-hex-3-uluronate; dTDP-4-acetamido-4,6-dideoxy-alpha-D-galactose; GDP-4-dehydro-3,6-dideoxy-alpha-D-mannose; GDP-beta-L-colitose; GDP-4-amino-4,6-dideoxy-alpha-D-mannose; GDP-4-acetamido-4,6-dideoxy-alpha-D-mannose; dTDP-alpha-D-fucofuranose; UDP-2-acetamido-2,6-dideoxy-beta-L-talose; UDP-2-acetamido-2,6-dideoxy-beta-L-lyxo-4-hexulose; UDP-N-acetyl-beta-L-fucosamine; UDP-2-acetamido-2-deoxy-alpha-D-galacturonamide; UDP-2,3-dideoxy-2-acetamido-3-acetamidino-alpha-D-mannuronic acid; UDP-2-acetamido-4-(D-alanylamino)-2,4,6-trideoxy-alpha-D-glucopyranose; UDP-2-acetamido-4-(D-alanylamino)-2,4,6-trideoxy-alpha-D-mannopyranose; 2-Acetamido-4-(D-alanylamino)-2,4,6-trideoxy-D-mannopyranose; 5-N-Acetyl-7-N-(D-alanyl)-legionaminic acid; CMP-5-N-acetyl-7-N-(D-alanyl)-legionaminic acid; UDP-2,4-diacetamido-2,4,6-trideoxy-beta-L-idose; UDP-2,4-diacetamido-2,4,6-trideoxy-beta-L-gulose; 2,4-Diacetamido-2,4,6-trideoxy-beta-L-gulose; 5,7-Diacetamido-3,5,7,9-tetradeoxy-L-glycero-D-galacto-non-2-ulosonic acid; CMP-5,7-diacetamido-3,5,7,9-tetradeoxy-L-glycero-D-galacto-non-2-ulosonic acid; dTDP-3-acetamido-3,6-dideoxy-alpha-D-glucose; UDP-2-acetamido-2,6-dideoxy-beta-L-mannose; UDP-2-acetamido-2,6-dideoxy-beta-L-glucose; UDP-2-acetamido-2,6-dideoxy-alpha-D-galactose; UDP-2-acetamido-2,6-dideoxy-alpha-D-glucose; UDP-2,6-dideoxy-2-acetamidino-beta-L-galactose; UDP-4-amino-4,6-dideoxy-N-acetyl-beta-L-idosamine; GDP-N-formyl-alpha-D-perosamine; UDP-2-acetamido-4-amino-2,4,6-trideoxy-D-galactose; UDP-2-acetamido-2-deoxy-L-altruronic acid

[Modules complete in this genome]
  dTDP-L-Rha biosynthesis, Glc-1P => dTDP-L-Rha (M00793)
  CMP-Leg5Ac7Ac biosynthesis, UDP-BacNAc4NAc => CMP-Leg5Ac7Ac (M01011)

[Related pathways]
  Amino sugar and nucleotide sugar metabolism
